Folate biosynthesis - Schistosoma haematobium (urinary blood fluke)
KEGG pathway shx00790
Organism: Schistosoma haematobium (urinary blood fluke) (Eukaryotes > Animals > other Protostomes > Flatworms)
The steps and any description are KEGG's general ones. This genome's genes are matched to them by orthology.
Class: Metabolism > Metabolism of cofactors and vitamins

Reactions
* 7,8-Dihydroneopterin 3'-triphosphate => 7,8-Dihydroneopterin. 7,8-Dihydroneopterin 3'-triphosphate + 3 H2O <=> 7,8-Dihydroneopterin + 3 Orthophosphate (R04620, EC 3.1.3.1). Catalysed by alkaline phosphatase: MS3_00007471, MS3_00007474.
* Dihydropteroate => Dihydrofolate. ATP + Dihydropteroate + L-Glutamate <=> ADP + Orthophosphate + Dihydrofolate (R02237, EC 6.3.2.17). Catalysed by folylpolyglutamate synthase: MS3_00003076.
* Dihydrofolate <=> Tetrahydrofolate. Tetrahydrofolate + NAD+ <=> Dihydrofolate + NADH + H+ (R00936, EC 1.5.1.3). Catalysed by dihydrofolate reductase: MS3_00007507.
* Dihydrofolate <=> Tetrahydrofolate. Tetrahydrofolate + NADP+ <=> Dihydrofolate + NADPH + H+ (R00939, EC 1.5.1.3). Catalysed by dihydrofolate reductase: MS3_00007507.
* 7,8-Dihydroneopterin 3'-triphosphate => 6-Carboxy-5,6,7,8-tetrahydropterin. 7,8-Dihydroneopterin 3'-triphosphate + H2O <=> 6-Carboxy-5,6,7,8-tetrahydropterin + Acetaldehyde + Triphosphate (R09959, EC 4.1.2.50). Catalysed by 6-pyruvoyltetrahydropterin/6-carboxytetrahydropterin synthase: MS3_00006242.
* 7,8-Dihydroneopterin 3'-triphosphate => 6-Pyruvoyltetrahydropterin. 7,8-Dihydroneopterin 3'-triphosphate <=> 6-Pyruvoyltetrahydropterin + Triphosphate (R04286, EC 4.2.3.12). Catalysed by 6-pyruvoyltetrahydropterin/6-carboxytetrahydropterin synthase: MS3_00006242.
* Molybdopterin => Adenylated molybdopterin. ATP + Molybdopterin <=> Diphosphate + Adenylated molybdopterin (R09726, EC 2.7.7.75). Catalysed by gephyrin: MS3_00008725.
* Adenylated molybdopterin => Molybdoenzyme molybdenum cofactor. Adenylated molybdopterin + Molybdate <=> Molybdoenzyme molybdenum cofactor + AMP + H2O (R09735, EC 2.10.1.1). Catalysed by gephyrin: MS3_00008725.
* Dihydrofolate <=> Folate. Dihydrofolate + NAD+ <=> Folate + NADH + H+ (R02235, EC 1.5.1.3). Catalysed by dihydrofolate reductase: MS3_00007507.
* Folate => Tetrahydrofolate. Tetrahydrofolate + 2 NAD+ <=> Folate + 2 NADH + 2 H+ (R00937, EC 1.5.1.3). Catalysed by dihydrofolate reductase: MS3_00007507.
* Tetrahydrofolate <=> THF-L-glutamate. ATP + Tetrahydrofolate + L-Glutamate <=> ADP + Orthophosphate + THF-L-glutamate (R00942, EC 6.3.2.17). Catalysed by folylpolyglutamate synthase: MS3_00003076.
* Folate => Tetrahydrofolate. Tetrahydrofolate + 2 NADP+ <=> Folate + 2 NADPH + 2 H+ (R00940, EC 1.5.1.3). Catalysed by dihydrofolate reductase: MS3_00007507.
* Dihydrofolate <=> Folate. Dihydrofolate + NADP+ <=> Folate + NADPH + H+ (R02236, EC 1.5.1.3). Catalysed by dihydrofolate reductase: MS3_00007507.
* 6-Pyruvoyltetrahydropterin => 6-Lactoyl-5,6,7,8-tetrahydropterin. 6-Lactoyl-5,6,7,8-tetrahydropterin + NADP+ <=> 6-Pyruvoyltetrahydropterin + NADPH + H+ (R04285, EC 1.1.1.184, 1.1.1.21). Catalysed by aldehyde reductase: AKR1A1 (MS3_00008142); carbonyl reductase 1: CBR3_1 (MS3_00009793), CBR3_3 (MS3_00009794).
* Dihydrobiopterin <=> Tetrahydrobiopterin. Dihydrobiopterin + NADH + H+ <=> Tetrahydrobiopterin + NAD+ (R01793, EC 1.5.1.34). Catalysed by dihydropteridine reductase: MS3_00006487.
* Tetrahydrobiopterin => 4a-Hydroxytetrahydrobiopterin. L-Tyrosine + Tetrahydrobiopterin + Oxygen <=> 3,4-Dihydroxy-L-phenylalanine + 4a-Hydroxytetrahydrobiopterin (R07212, EC 1.14.16.2). Catalysed by tyrosine 3-monooxygenase: MS3_00010321.
* Dihydrobiopterin <=> Tetrahydrobiopterin. Dihydrobiopterin + NADPH + H+ <=> Tetrahydrobiopterin + NADP+ (R01794, EC 1.5.1.34). Catalysed by dihydropteridine reductase: MS3_00006487.
* 7,8-Dihydrobiopterin => Tetrahydrobiopterin. Tetrahydrobiopterin + NADP+ <=> 7,8-Dihydrobiopterin + NADPH + H+ (R11765, EC 1.5.1.3). Catalysed by dihydrofolate reductase: MS3_00007507.
* Sepiapterin => 7,8-Dihydrobiopterin. 7,8-Dihydrobiopterin + NADP+ <=> Sepiapterin + NADPH + H+ (R02975, EC 1.1.1.184). Catalysed by carbonyl reductase 1: CBR3_1, CBR3_3.
* 6-(1'-Hydroxy-2'-oxopropyl)-tetrahydropterin => Tetrahydrobiopterin. Tetrahydrobiopterin + NADP+ <=> 6-(1'-Hydroxy-2'-oxopropyl)-tetrahydropterin + NADPH + H+ (R11764, EC 1.1.1.21). Catalysed by aldehyde reductase: AKR1A1.
* THF-polyglutamate <=> THF-polyglutamate. ATP + THF-polyglutamate(n) + L-Glutamate <=> ADP + Orthophosphate + THF-polyglutamate(n+1) (R04241, EC 6.3.2.17). Catalysed by folylpolyglutamate synthase: MS3_00003076.
